# Fatty acid degradation - Saliniradius amylolyticus
KEGG pathway salh00071
Organism: Saliniradius amylolyticus (Prokaryotes > Bacteria > other Gammaproteobacteria > Saliniradius)
Projected from a reference pathway through KEGG orthologs, so not all of it need apply to this organism.
Class: Metabolism > Lipid metabolism

[beta-Oxidation (module M00087, complete in this genome)]
Step 1: Palmitoyl-CoA => trans-Hexadec-2-enoyl-CoA. Palmitoyl-CoA + FAD <=> trans-Hexadec-2-enoyl-CoA + FADH2 (R01279, EC 1.3.8.7, 1.3.99.-). Catalysed by acyl-CoA dehydrogenase: HMF8227_01912; acyl-CoA dehydrogenase: fadE (HMF8227_01379), HMF8227_01713.
Step 2: trans-Hexadec-2-enoyl-CoA <=> (S)-3-Hydroxyhexadecanoyl-CoA. (S)-3-Hydroxyhexadecanoyl-CoA <=> trans-Hexadec-2-enoyl-CoA + H2O (R04738, EC 4.2.1.17). Catalysed by 3-hydroxyacyl-CoA dehydrogenase / enoyl-CoA hydratase / 3-hydroxybutyryl-CoA epimerase: fadJ (HMF8227_01905); 3-hydroxyacyl-CoA dehydrogenase / enoyl-CoA hydratase / 3-hydroxybutyryl-CoA epimerase / enoyl-CoA isomerase: fadB (HMF8227_02840).
Step 3: (S)-3-Hydroxyhexadecanoyl-CoA <=> 3-Oxopalmitoyl-CoA. (S)-3-Hydroxyhexadecanoyl-CoA + NAD+ <=> 3-Oxopalmitoyl-CoA + NADH + H+ (R04737, EC 1.1.1.35). Catalysed by 3-hydroxyacyl-CoA dehydrogenase / enoyl-CoA hydratase / 3-hydroxybutyryl-CoA epimerase: fadJ; 3-hydroxyacyl-CoA dehydrogenase / enoyl-CoA hydratase / 3-hydroxybutyryl-CoA epimerase / enoyl-CoA isomerase: fadB.
Step 4: 3-Oxopalmitoyl-CoA <=> Tetradecanoyl-CoA + Acetyl-CoA. Tetradecanoyl-CoA + Acetyl-CoA <=> CoA + 3-Oxopalmitoyl-CoA (R03991, EC 2.3.1.16). Catalysed by acetyl-CoA acyltransferase: fadA (HMF8227_01906), HMF8227_02839.
Step 5: Tetradecanoyl-CoA => trans-Tetradec-2-enoyl-CoA. Tetradecanoyl-CoA + FAD <=> trans-Tetradec-2-enoyl-CoA + FADH2 (R03990, EC 1.3.8.7, 1.3.99.-). Catalysed by acyl-CoA dehydrogenase: HMF8227_01912; acyl-CoA dehydrogenase: fadE, HMF8227_01713.
Step 6: trans-Tetradec-2-enoyl-CoA <=> (S)-3-Hydroxytetradecanoyl-CoA. (S)-3-Hydroxytetradecanoyl-CoA <=> trans-Tetradec-2-enoyl-CoA + H2O (R04740, EC 4.2.1.17). Catalysed by 3-hydroxyacyl-CoA dehydrogenase / enoyl-CoA hydratase / 3-hydroxybutyryl-CoA epimerase: fadJ; 3-hydroxyacyl-CoA dehydrogenase / enoyl-CoA hydratase / 3-hydroxybutyryl-CoA epimerase / enoyl-CoA isomerase: fadB.
Step 7: (S)-3-Hydroxytetradecanoyl-CoA <=> 3-Oxotetradecanoyl-CoA. (S)-3-Hydroxytetradecanoyl-CoA + NAD+ <=> 3-Oxotetradecanoyl-CoA + NADH (R04739, EC 1.1.1.35). Catalysed by 3-hydroxyacyl-CoA dehydrogenase / enoyl-CoA hydratase / 3-hydroxybutyryl-CoA epimerase: fadJ; 3-hydroxyacyl-CoA dehydrogenase / enoyl-CoA hydratase / 3-hydroxybutyryl-CoA epimerase / enoyl-CoA isomerase: fadB.
Step 8: 3-Oxotetradecanoyl-CoA <=> Lauroyl-CoA + Acetyl-CoA. Lauroyl-CoA + Acetyl-CoA <=> CoA + 3-Oxotetradecanoyl-CoA (R03858, EC 2.3.1.16). Catalysed by acetyl-CoA acyltransferase: fadA, HMF8227_02839.
Step 9: Lauroyl-CoA => 2-trans-Dodecenoyl-CoA. Lauroyl-CoA + FAD <=> 2-trans-Dodecenoyl-CoA + FADH2 (R03857, EC 1.3.8.7, 1.3.99.-). Catalysed by acyl-CoA dehydrogenase: HMF8227_01912; acyl-CoA dehydrogenase: fadE, HMF8227_01713.
Step 10: 2-trans-Dodecenoyl-CoA <=> (S)-3-Hydroxydodecanoyl-CoA. (S)-3-Hydroxydodecanoyl-CoA <=> 2-trans-Dodecenoyl-CoA + H2O (R04170, EC 4.2.1.17). Catalysed by 3-hydroxyacyl-CoA dehydrogenase / enoyl-CoA hydratase / 3-hydroxybutyryl-CoA epimerase: fadJ; 3-hydroxyacyl-CoA dehydrogenase / enoyl-CoA hydratase / 3-hydroxybutyryl-CoA epimerase / enoyl-CoA isomerase: fadB.
Step 11: (S)-3-Hydroxydodecanoyl-CoA <=> 3-Oxododecanoyl-CoA. (S)-3-Hydroxydodecanoyl-CoA + NAD+ <=> 3-Oxododecanoyl-CoA + NADH + H+ (R04741, EC 1.1.1.35). Catalysed by 3-hydroxyacyl-CoA dehydrogenase / enoyl-CoA hydratase / 3-hydroxybutyryl-CoA epimerase: fadJ; 3-hydroxyacyl-CoA dehydrogenase / enoyl-CoA hydratase / 3-hydroxybutyryl-CoA epimerase / enoyl-CoA isomerase: fadB.
Step 12: 3-Oxododecanoyl-CoA <=> Decanoyl-CoA + Acetyl-CoA. Decanoyl-CoA + Acetyl-CoA <=> CoA + 3-Oxododecanoyl-CoA (R04742, EC 2.3.1.16). Catalysed by acetyl-CoA acyltransferase: fadA, HMF8227_02839.
Step 13: Decanoyl-CoA => trans-Dec-2-enoyl-CoA. Decanoyl-CoA + FAD <=> trans-Dec-2-enoyl-CoA + FADH2 (R04754, EC 1.3.8.7, 1.3.99.-). Catalysed by acyl-CoA dehydrogenase: HMF8227_01912; acyl-CoA dehydrogenase: fadE, HMF8227_01713.
Step 14: trans-Dec-2-enoyl-CoA <=> (S)-Hydroxydecanoyl-CoA. (S)-Hydroxydecanoyl-CoA <=> trans-Dec-2-enoyl-CoA + H2O (R04744, EC 4.2.1.17). Catalysed by 3-hydroxyacyl-CoA dehydrogenase / enoyl-CoA hydratase / 3-hydroxybutyryl-CoA epimerase: fadJ; 3-hydroxyacyl-CoA dehydrogenase / enoyl-CoA hydratase / 3-hydroxybutyryl-CoA epimerase / enoyl-CoA isomerase: fadB.
Step 15: (S)-Hydroxydecanoyl-CoA <=> 3-Oxodecanoyl-CoA. Reaction R04743. No gene is listed for this step.
Step 16: 3-Oxodecanoyl-CoA <=> Octanoyl-CoA + Acetyl-CoA. Octanoyl-CoA + Acetyl-CoA <=> CoA + 3-Oxodecanoyl-CoA (R03778, EC 2.3.1.16). Catalysed by acetyl-CoA acyltransferase: fadA, HMF8227_02839.
Step 17: Octanoyl-CoA => trans-Oct-2-enoyl-CoA. Octanoyl-CoA + FAD <=> trans-Oct-2-enoyl-CoA + FADH2 (R03777, EC 1.3.8.7, 1.3.99.-). Catalysed by acyl-CoA dehydrogenase: HMF8227_01912; acyl-CoA dehydrogenase: fadE, HMF8227_01713.
Step 18: trans-Oct-2-enoyl-CoA <=> (S)-3-Hydroxyoctanoyl-CoA. (S)-3-Hydroxyoctanoyl-CoA <=> trans-Oct-2-enoyl-CoA + H2O (R04746, EC 4.2.1.17). Catalysed by 3-hydroxyacyl-CoA dehydrogenase / enoyl-CoA hydratase / 3-hydroxybutyryl-CoA epimerase: fadJ; 3-hydroxyacyl-CoA dehydrogenase / enoyl-CoA hydratase / 3-hydroxybutyryl-CoA epimerase / enoyl-CoA isomerase: fadB.
Step 19: (S)-3-Hydroxyoctanoyl-CoA <=> 3-Oxooctanoyl-CoA. (S)-3-Hydroxyoctanoyl-CoA + NAD+ <=> 3-Oxooctanoyl-CoA + NADH + H+ (R04745, EC 1.1.1.35). Catalysed by 3-hydroxyacyl-CoA dehydrogenase / enoyl-CoA hydratase / 3-hydroxybutyryl-CoA epimerase: fadJ; 3-hydroxyacyl-CoA dehydrogenase / enoyl-CoA hydratase / 3-hydroxybutyryl-CoA epimerase / enoyl-CoA isomerase: fadB.
Step 20: 3-Oxooctanoyl-CoA <=> Hexanoyl-CoA + Acetyl-CoA. Hexanoyl-CoA + Acetyl-CoA <=> CoA + 3-Oxooctanoyl-CoA (R04747, EC 2.3.1.16). Catalysed by acetyl-CoA acyltransferase: fadA, HMF8227_02839.
Step 21: Hexanoyl-CoA => trans-Hex-2-enoyl-CoA. Hexanoyl-CoA + FAD <=> trans-Hex-2-enoyl-CoA + FADH2 (R04751, EC 1.3.8.7, 1.3.99.-). Catalysed by acyl-CoA dehydrogenase: HMF8227_01912; acyl-CoA dehydrogenase: fadE, HMF8227_01713.
Step 22: trans-Hex-2-enoyl-CoA <=> (S)-Hydroxyhexanoyl-CoA. (S)-Hydroxyhexanoyl-CoA <=> trans-Hex-2-enoyl-CoA + H2O (R04749, EC 4.2.1.17). Catalysed by 3-hydroxyacyl-CoA dehydrogenase / enoyl-CoA hydratase / 3-hydroxybutyryl-CoA epimerase: fadJ; 3-hydroxyacyl-CoA dehydrogenase / enoyl-CoA hydratase / 3-hydroxybutyryl-CoA epimerase / enoyl-CoA isomerase: fadB.
Step 23: (S)-Hydroxyhexanoyl-CoA <=> 3-Oxohexanoyl-CoA. (S)-Hydroxyhexanoyl-CoA + NAD+ <=> 3-Oxohexanoyl-CoA + NADH + H+ (R04748, EC 1.1.1.35). Catalysed by 3-hydroxyacyl-CoA dehydrogenase / enoyl-CoA hydratase / 3-hydroxybutyryl-CoA epimerase: fadJ; 3-hydroxyacyl-CoA dehydrogenase / enoyl-CoA hydratase / 3-hydroxybutyryl-CoA epimerase / enoyl-CoA isomerase: fadB.
Step 24: 3-Oxohexanoyl-CoA <=> Butanoyl-CoA + Acetyl-CoA. Acetyl-CoA + Butanoyl-CoA <=> CoA + 3-Oxohexanoyl-CoA (R01177, EC 2.3.1.16, 2.3.1.9). Catalysed by acetyl-CoA C-acetyltransferase: atoB (HMF8227_00690), HMF8227_01315; acetyl-CoA acyltransferase: fadA, HMF8227_02839.
Step 25: Butanoyl-CoA => Crotonoyl-CoA. Butanoyl-CoA + FAD <=> FADH2 + Crotonoyl-CoA (R01175, EC 1.3.8.7, 1.3.99.-). Catalysed by acyl-CoA dehydrogenase: HMF8227_01912; acyl-CoA dehydrogenase: fadE, HMF8227_01713.
Step 26: Crotonoyl-CoA <=> (S)-3-Hydroxybutanoyl-CoA. (S)-3-Hydroxybutanoyl-CoA <=> Crotonoyl-CoA + H2O (R03026, EC 4.2.1.17). Catalysed by 3-hydroxyacyl-CoA dehydrogenase / enoyl-CoA hydratase / 3-hydroxybutyryl-CoA epimerase: fadJ; 3-hydroxyacyl-CoA dehydrogenase / enoyl-CoA hydratase / 3-hydroxybutyryl-CoA epimerase / enoyl-CoA isomerase: fadB.
Step 27: (S)-3-Hydroxybutanoyl-CoA <=> Acetoacetyl-CoA. (S)-3-Hydroxybutanoyl-CoA + NAD+ <=> Acetoacetyl-CoA + NADH + H+ (R01975, EC 1.1.1.35). Catalysed by 3-hydroxyacyl-CoA dehydrogenase / enoyl-CoA hydratase / 3-hydroxybutyryl-CoA epimerase: fadJ; 3-hydroxyacyl-CoA dehydrogenase / enoyl-CoA hydratase / 3-hydroxybutyryl-CoA epimerase / enoyl-CoA isomerase: fadB.
Step 28: Acetoacetyl-CoA <=> Acetyl-CoA. 2 Acetyl-CoA <=> CoA + Acetoacetyl-CoA (R00238, EC 2.3.1.16, 2.3.1.9). Catalysed by acetyl-CoA C-acetyltransferase: atoB, HMF8227_01315; acetyl-CoA acyltransferase: fadA, HMF8227_02839.

[Further reactions]
- Hexadecanoic acid <=> Palmitoyl-CoA. ATP + Hexadecanoic acid + CoA <=> AMP + Palmitoyl-CoA + Diphosphate (R01280, EC 6.2.1.3). Catalysed by long-chain-fatty-acid---CoA ligase: HMF8227_00689, acsL (HMF8227_01822).
- (S)-3-Hydroxybutanoyl-CoA <=> (R)-3-Hydroxybutanoyl-CoA (R03276, EC 5.1.2.3). Catalysed by 3-hydroxyacyl-CoA dehydrogenase / enoyl-CoA hydratase / 3-hydroxybutyryl-CoA epimerase: fadJ; 3-hydroxyacyl-CoA dehydrogenase / enoyl-CoA hydratase / 3-hydroxybutyryl-CoA epimerase / enoyl-CoA isomerase: fadB.
- Glutaryl-CoA => Crotonoyl-CoA. Glutaryl-CoA + FAD <=> FADH2 + Crotonoyl-CoA + CO2 (R02487, EC 1.3.8.6). Catalysed by glutaryl-CoA dehydrogenase: gcdH (HMF8227_01068).
- cis,cis-3,6-Dodecadienoyl-CoA <=> trans,cis-Lauro-2,6-dienoyl-CoA (R04756, EC 5.3.3.8). Catalysed by 3-hydroxyacyl-CoA dehydrogenase / enoyl-CoA hydratase / 3-hydroxybutyryl-CoA epimerase / enoyl-CoA isomerase: fadB.
- Primary alcohol <=> Aldehyde. Primary alcohol + NAD+ <=> Aldehyde + NADH + H+ (R00623, EC 1.1.1.1). Catalysed by S-(hydroxymethyl)glutathione dehydrogenase / alcohol dehydrogenase: frmA (HMF8227_00981).
- Aldehyde <=> Fatty acid. Aldehyde + NAD+ + H2O <=> Fatty acid + NADH + H+ (R00631, EC 1.2.1.3). Catalysed by aldehyde dehydrogenase (NAD+): HMF8227_00223, HMF8227_02833.

[Modules complete in this genome]
- beta-Oxidation, acyl-CoA synthesis (M00086)
- beta-Oxidation (M00087)
